Organism: Brucella cytisi. Proteins placed by automatic annotation (unreviewed entries).

Sub-pathway: XMP from xanthine
Step 1 of 1: xanthine phosphoribosyltransferase (EC 2.4.2.22); hypoxanthine phosphoribosyltransferase (EC 2.4.2.8). Genes: gpt (BLA27_02115, A0A1J6ICQ8)
  XMP + diphosphate = xanthine + 5-phospho-alpha-D-ribose 1-diphosphate [RHEA:10800]
  GMP + diphosphate = guanine + 5-phospho-alpha-D-ribose 1-diphosphate [RHEA:25424]
  IMP + diphosphate = hypoxanthine + 5-phospho-alpha-D-ribose 1-diphosphate [RHEA:17973]

Pathway: XMP biosynthesis via salvage pathway (purine metabolism) in Brucella cytisi.
